A KEGG organism pathway
Organism: Antrostomus carolinensis (chuck-will's-widow) (Eukaryotes > Animals > Birds > other Neoaves)
Genes are placed on KEGG's reference pathway by orthology. The organism may not use every step.
Only part of this genome's gene assignments is listed here.

[Genes]
* 114818994: large subunit 5.8S ribosomal RNA [K01986]
* MRPL1 (104524144): large subunit ribosomal protein L1 [K02863]
* MRPL10 (104523878): large subunit ribosomal protein L10 [K02864]
* RPL10A (104523152): large subunit ribosomal protein L10Ae [K02865]
* RPL11 (104523808): large subunit ribosomal protein L11e [K02868]
* RPL12 (104519296): large subunit ribosomal protein L12e [K02870]
* MRPL14 (104527306): large subunit ribosomal protein L14 [K02874]
* RPL14 (104521971): large subunit ribosomal protein L14e [K02875]
* MRPL15 (104519710): large subunit ribosomal protein L15 [K02876]
* RPL15 (104524447): large subunit ribosomal protein L15e [K02877]
* MRPL16 (104520647): large subunit ribosomal protein L16 [K02878]
* MRPL17 (104531678): large subunit ribosomal protein L17 [K02879]
* RPL17 (104519445): large subunit ribosomal protein L17e [K02880]
* MRPL18 (104520353): large subunit ribosomal protein L18 [K02881]
* RPL18A (104519112): large subunit ribosomal protein L18Ae [K02882]
* RPL19 (104519523): large subunit ribosomal protein L19e [K02885]
* MRPL20 (104517815): large subunit ribosomal protein L20 [K02887]
* MRPL21 (104532891): large subunit ribosomal protein L21 [K02888]
* RPL21 (104523333): large subunit ribosomal protein L21e [K02889]
* MRPL22 (104525021): large subunit ribosomal protein L22 [K02890]
* RPL22L1 (104529979): large subunit ribosomal protein L22e [K02891]
* RPL23A (104527589): large subunit ribosomal protein L23Ae [K02893]
* RPL24 (104524808): large subunit ribosomal protein L24e [K02896]
* RSL24D1 (104531279): large subunit ribosomal protein L24e [K02896]
* 104519613: large subunit ribosomal protein L26e [K02898]
* MRPL27 (104532408): large subunit ribosomal protein L27 [K02899]
* RPL27A (104519134): large subunit ribosomal protein L27Ae [K02900]
* RPL29 (104520418): large subunit ribosomal protein L29e [K02905]
* MRPL3 (104521131): large subunit ribosomal protein L3 [K02906]
* MRPL30 (104521772): large subunit ribosomal protein L30 [K02907]
* RPL31 (104525447): large subunit ribosomal protein L31e [K02910]
* MRPL32 (104531152): large subunit ribosomal protein L32 [K02911]
* RPL32 (104520990): large subunit ribosomal protein L32e [K02912]
* MRPL33 (104533035): large subunit ribosomal protein L33 [K02913]
* RPL34 (104519643): large subunit ribosomal protein L34e [K02915]
* MRPL35 (104527179): large subunit ribosomal protein L35 [K02916]
* RPL35A (104519752): large subunit ribosomal protein L35Ae [K02917]
* RPL35 (104527291): large subunit ribosomal protein L35e [K02918]
* RPL36 (104532709): large subunit ribosomal protein L36e [K02920]
* RPL37A (104519492): large subunit ribosomal protein L37Ae [K02921]
* RPL37 (104519657): large subunit ribosomal protein L37e [K02922]
* RPL38 (114818484): large subunit ribosomal protein L38e [K02923]
* 104527533: large subunit ribosomal protein L3e [K02925]
* RPL3 (104533056): large subunit ribosomal protein L3e [K02925]
* 104531244: large subunit ribosomal protein L44e [K02929]
* RPL4 (104524005): large subunit ribosomal protein L4e [K02930]
* RPL5 (104527660): large subunit ribosomal protein L5e [K02932]
* RPL6 (104528892): large subunit ribosomal protein L6e [K02934]
* RPL7A (104525474): large subunit ribosomal protein L7Ae [K02936]
* RPL7 (104528185): large subunit ribosomal protein L7e [K02937]
* RPL8 (104532114): large subunit ribosomal protein L8e [K02938]
* RPL9 (104525168): large subunit ribosomal protein L9e [K02940]
* RPLP0 (104528763): large subunit ribosomal protein LP0 [K02941]
* RPLP2 (104519638): large subunit ribosomal protein LP2 [K02943]
* RPS10 (104523149): small subunit ribosomal protein S10e [K02947]
* MRPS11 (104532684): small subunit ribosomal protein S11 [K02948]
* RPS12 (104525347): small subunit ribosomal protein S12e [K02951]
* RPS13 (104526758): small subunit ribosomal protein S13e [K02953]
* MRPS14 (104528400): small subunit ribosomal protein S14 [K02954]
* RPS14 (104518814): small subunit ribosomal protein S14e [K02955]
* MRPS15 (104529438): small subunit ribosomal protein S15 [K02956]
* RPS15A (104521820): small subunit ribosomal protein S15Ae [K02957]
* RPS16 (104523451): small subunit ribosomal protein S16e [K02960]
* MRPS17 (104519809): small subunit ribosomal protein S17 [K02961]
* RPS17 (104519221): small subunit ribosomal protein S17e [K02962]
* MRPS18C (104518263): small subunit ribosomal protein S18 [K02963]
* MRPS18A (104523396): small subunit ribosomal protein S18 [K02963]
* MRPS2 (104518163): small subunit ribosomal protein S2 [K02967]
* RPS20 (104517590): small subunit ribosomal protein S20e [K02969]
* RPS21 (104523029): small subunit ribosomal protein S21e [K02971]
* RPS23 (104531987): small subunit ribosomal protein S23e [K02973]
* RPS24 (104526991): small subunit ribosomal protein S24e [K02974]
* RPS26 (104531875): small subunit ribosomal protein S26e [K02976]
* RPS27A (104518301): ubiquitin-40S ribosomal protein S27a [K02977]
* 104518120: small subunit ribosomal protein S27e [K02978]
* RPS29 (104518111): small subunit ribosomal protein S29e [K02980]
* RPS2 (104518442): small subunit ribosomal protein S2e [K02981]
* RPS3A (104518485): small subunit ribosomal protein S3Ae [K02984]
* RPS3 (104521915): small subunit ribosomal protein S3e [K02985]
* 104518979: small subunit ribosomal protein S4e [K02987]
* 104528882: small subunit ribosomal protein S5 [K02988]
* MRPS6 (104519937): small subunit ribosomal protein S6 [K02990]
* RPS6 (104525502): small subunit ribosomal protein S6e [K02991]
* MRPS7 (104524401): small subunit ribosomal protein S7 [K02992]
* RPS7 (104528887): small subunit ribosomal protein S7e [K02993]
* RPS8 (104529461): small subunit ribosomal protein S8e [K02995]
* MRPS9 (104526003): small subunit ribosomal protein S9 [K02996]
* 104526982: small subunit ribosomal protein SAe [K02998]
* MRPL58 (104518973): peptidyl-tRNA hydrolase ICT1 (large subunit ribosomal protein L58) [K15033; EC 3.1.1.29]
* AURKAIP1 (104524703): aurora kinase A-interacting protein [K16830]
* MRPS22 (104529305): small subunit ribosomal protein S22 [K17401]
* MRPS23 (104520926): small subunit ribosomal protein S23 [K17402]
* MRPS25 (104520916): small subunit ribosomal protein S25 [K17404]
* MRPS27 (104532551): small subunit ribosomal protein S27 [K17406]
* DAP3 (104528725): small subunit ribosomal protein S29 [K17408]
* MRPS30 (104522521): small subunit ribosomal protein S30 [K17409]
* MRPS31 (104526399): small subunit ribosomal protein S31 [K17410]
* MRPS33 (104519446): small subunit ribosomal protein S33 [K17411]
* MRPS35 (104519603): small subunit ribosomal protein S35 [K17413]
* KGD4 (104520080): small subunit ribosomal protein S36 [K17414]
* MRPL37 (104522816): large subunit ribosomal protein L37 [K17418]
* MRPL38 (104532078): large subunit ribosomal protein L38 [K17419]
* MRPL39 (104524407): large subunit ribosomal protein L39 [K17420]
* MRPL42 (104519306): large subunit ribosomal protein L42 [K17423]
* MRPL44 (104529709): large subunit ribosomal protein L44 [K17425; EC 3.1.26.-]
* MRPL46 (104519205): large subunit ribosomal protein L46 [K17427]
* MRPL47 (104532840): large subunit ribosomal protein L47 [K17428]
* MRPL48 (104518817): large subunit ribosomal protein L48 [K17429]
* MRPL50 (104529352): large subunit ribosomal protein L50 [K17431]
* PTCD3 (104523248): pentatricopeptide repeat domain-containing protein 3 (small subunit ribosomal protein S39) [K17659]

Name of this pathway: Ribosome - Antrostomus carolinensis (chuck-will's-widow)
KEGG pathway acar03010
Class: Genetic Information Processing > Translation
